Organism: Candidatus Planktophila limnetica. Proteins placed by automatic annotation (unreviewed entries).

Member: UDP-glucose--hexose-1-phosphate uridylyltransferase (EC 2.7.7.12). Genes: PHILAsVB114_05320 (A0A249LFZ1)
  alpha-D-galactose 1-phosphate + UDP-alpha-D-glucose = alpha-D-glucose 1-phosphate + UDP-alpha-D-galactose [RHEA:13989]
Member: UDP-glucose 4-epimerase (EC 5.1.3.2). Genes: PHILAsVB114_05325 (A0A249LGH7)
  UDP-alpha-D-glucose = UDP-alpha-D-galactose [RHEA:22168]

Pathway: galactose metabolism (carbohydrate metabolism) in Candidatus Planktophila limnetica.
